EMBL GEMs Arcobacter lanthieri AF1440: Exchange and demand reactions
Organism: Arcobacter lanthieri AF1440
111 reactions.

Boundary reactions, extracellular space, both ways: H2O; H+; Bicarbonate; 2-Phosphoglycolate; L-Leucine; 4-Hydroxybenzoate; Chloride; L-alanine-D-glutamate-meso-2,6-diaminoheptanedioate-D-alanine; Acetaldehyde; Acetate; Choline; Phosphate; Ammonium; L-Malate; D-Alanyl-D-alanine; D-Alanine; Cys-Gly; Fe3+; L-Aspartate; Potassium; Methanol; Butanesulfonate; Butanesulfonate; Butyrate (n-C4:0); Benzoate; Calcium; Magnesium; Mn2+; Co2+; Zinc; Succinate; Formate; Cold adapted KDO(2)-lipid (A); Oxalate; CO2; Cu2+; O2; L-Glutamate; Decanoate (n-C10:0); Dodecanoate (n-C12:0); D-Lactate; Dimethyl sulfide; Dimethyl sulfoxide; Ethanesulfonate; Ethanesulfonate; Ethanol; H2; Fe2+; Fumarate; Glycerophosphoglycerol; D-Glucuronate; Glycine betaine; Glycolate; Glycerol; 4-Amino-4-deoxy-L-arabinose modified core oligosaccharide lipid A (G. metallireducens, variant 1); Guanine; Hydrogen sulfide; Protoheme; Hexanesulfonate; 3-(3-hydroxy-phenyl)propionate; Hypoxanthine; Hexanoate (n-C6:0); Taurine; Isocitrate; L-Isoleucine; Myo-Inositol; Isethionic acid; Isethionate; KDO(2)-lipid IV(A); L-Lactate; Two linked disacharide pentapeptide murein units (uncrosslinked, middle of chain); Two disacharide linked murein units, pentapeptide crosslinked tetrapeptide (A2pm->D-ala) (middle of chain); Three disacharide linked murein units (pentapeptide crosslinked tetrapeptide (A2pm->D-ala) tetrapeptide corsslinked tetrapeptide (A2pm->D-ala)) (middle of chain); Two disacharide linked murein units, tetrapeptide corsslinked tetrapeptide (A2pm->D-ala) (middle of chain); Three disacharide linked murein units (tetrapeptide crosslinked tetrapeptide (A2pm->D-ala) & tetrapeptide corsslinked tetrapeptide (A2pm->D-ala)) (middle of chain); Two linked disacharide pentapeptide and tetrapeptide murein units (uncrosslinked, middle of chain); Two linked disacharide tetrapeptide murein units (uncrosslinked, middle of chain); Two linked disacharide tetrapeptide and tripeptide murein units (uncrosslinked, middle of chain); Two linked disacharide pentapeptide and tripeptide murein units (uncrosslinked, middle of chain); Molybdate; Undecaprenyl diphosphate; Methanesulfonate; Nitrite; Nitrate; Oxaloacetate; Undecaprenyl diphosphate galactose-rhamnose-mannose-abequose-acetyl; Orotate; Phenylacetic acid; Propionate (n-C3:0); Putrescine; Pyruvate; Sulfate; L-Valine; Spermidine; Sulfite; Sulfur; Sulfoacetate; Sulfoacetate; L-tartrate; Thiamin; Thymidine; Toluene; Thiosulfate; Undecaprenyl phosphate; Xanthine.

Boundary reactions, cytosol, leaves the system: 2-Octaprenyl-6-hydroxyphenol; 4-Hydroxy-benzyl alcohol; 5'-deoxyribose; 4-hydroxy-5-methyl-3(2H)-furanone; Molybdate; Siroheme.